L-lysine biosynthesis via DAP pathway in Allochromatium warmingii

Class: Amino-acid biosynthesis. Proteins placed by automatic annotation (unreviewed entries).

Sub-pathway: (S)-tetrahydrodipicolinate from L-aspartate
Step 1 of 4: aspartate kinase (EC 2.7.2.4). Genes: SAMN05421644_10956 (A0A1H3DND1)
  L-aspartate + ATP = 4-phospho-L-aspartate + ADP [RHEA:23776]
Step 2 of 4: aspartate-semialdehyde dehydrogenase (EC 1.2.1.11). Genes: asd (SAMN05421644_14517, A0A1H3IM39)
  L-aspartate 4-semialdehyde + phosphate + NADP(+) = 4-phospho-L-aspartate + NADPH + H(+) [RHEA:24284]
Step 3 of 4: 4-hydroxy-tetrahydrodipicolinate synthase (EC 4.3.3.7). Genes: dapA (SAMN05421644_10424, A0A1H3BVM1)
  L-aspartate 4-semialdehyde + pyruvate = (2S,4S)-4-hydroxy-2,3,4,5-tetrahydrodipicolinate + H2O + H(+) [RHEA:34171]
Step 4 of 4: 4-hydroxy-tetrahydrodipicolinate reductase (EC 1.17.1.8). Genes: dapB (SAMN05421644_12712, A0A1H3GTD8)
  (S)-2,3,4,5-tetrahydrodipicolinate + NADP(+) + H2O = (2S,4S)-4-hydroxy-2,3,4,5-tetrahydrodipicolinate + NADPH + H(+) [RHEA:35331]
  (S)-2,3,4,5-tetrahydrodipicolinate + NAD(+) + H2O = (2S,4S)-4-hydroxy-2,3,4,5-tetrahydrodipicolinate + NADH + H(+) [RHEA:35323]

Sub-pathway: LL-2,6-diaminopimelate from (S)-tetrahydrodipicolinate (succinylase route)
Step 1 of 3: 2,3,4,5-tetrahydropyridine-2,6-dicarboxylate N-succinyltransferase (EC 2.3.1.117). Genes: dapD (SAMN05421644_1257, A0A1H3GIK1)
  (S)-2,3,4,5-tetrahydrodipicolinate + succinyl-CoA + H2O = (S)-2-succinylamino-6-oxoheptanedioate + CoA [RHEA:17325]
Step 3 of 3: succinyl-diaminopimelate desuccinylase (EC 3.5.1.18). Genes: dapE (SAMN05421644_1258, A0A1H3GJQ2)
  N-succinyl-(2S,6S)-2,6-diaminopimelate + H2O = (2S,6S)-2,6-diaminopimelate + succinate [RHEA:22608]

Sub-pathway: DL-2,6-diaminopimelate from LL-2,6-diaminopimelate
Step 1 of 1: diaminopimelate epimerase (EC 5.1.1.7). Genes: dapF (SAMN05421644_11420, A0A1H3EPA7)
  (2S,6S)-2,6-diaminopimelate = meso-2,6-diaminopimelate [RHEA:15393]

Sub-pathway: L-lysine from DL-2,6-diaminopimelate
Step 1 of 1: diaminopimelate decarboxylase (EC 4.1.1.20). Genes: lysA (SAMN05421644_11418, A0A1H3EP29)
  meso-2,6-diaminopimelate + H(+) = L-lysine + CO2 [RHEA:15101]
